Carbohydrate-active enzymes of one genome, by CAZy family (locus or protein name [GenBank protein]).
Glycoside Hydrolases (GH) in 48 proteins; GlycosylTransferases (GT) in 11 proteins; Carbohydrate Esterases (CE) in 5 proteins; Carbohydrate-Binding Modules (CBM) in 10 proteins

GH1
  Lm4b_00021 [CAS03810.1]
  Lm4b_00284 [CAS04051.1]
  Lm4b_00299 [CAS04066.1]
  Lm4b_00328 [CAS04095.1]
  Lm4b_00338 [CAS04105.1]
  Lm4b_00391 [CAS04158.1]
  Lm4b_00600 [CAS04368.1]
  Lm4b_00937 [CAS04705.1]
  Lm4b_02736 [CAS06490.1]
  Lm4b_02746 [CAS06500.1]
GH3
  Lm4b_01743 [CAS05503.1]
  Lm4b_02757 [CAS06511.1]
GH4
  Lm4b_00548 [CAS04316.1]
  Lm4b_00562 [CAS04330.1]
  Lm4b_02324 [CAS06081.1]
GH9
  Lm4b_00042 [CAS03832.1]
GH13
  Lm4b_00181 [CAS03972.1]
  Lm4b_00278 [CAS04045.1]
  Lm4b_00279 [CAS04046.1]
  Lm4b_00878 [CAS04646.1]
  Lm4b_01264 [CAS05028.1]
  Lm4b_02709 [CAS06463.1]
  Lm4b_02813 [CAS06567.1]
GH18+CBM5
  Lm4b_00109 [CAS03900.1]
GH18
  Lm4b_01899 [CAS05657.1]
GH23
  Lm4b_00745 [CAS04513.1]
GH31
  Lm4b_00179 [CAS03970.1]
  Lm4b_00180 [CAS03971.1]
GH31+CBM35+CBM35+CBM61
  Lm4b_02413 [CAS06168.1]
GH31+CBM35
  Lm4b_02415 [CAS06170.1]
GH38
  Lm4b_00425 [CAS04194.1]
  Lm4b_00449 [CAS04218.1]
  Lm4b_02026 [CAS05784.1]
  Lm4b_02027 [CAS05785.1]
  Lm4b_02708 [CAS06462.1]
GH65
  Lm4b_02145 [CAS05904.1]
  Lm4b_02806 [CAS06560.1]
GH73
  Lm4b_01092 [CAS04858.1]
  Lm4b_01220 [CAS04986.1]
  Lm4b_01221 [CAS04987.1]
  Lm4b_02230 [CAS05987.1]
  Lm4b_02558 [CAS06313.1]
GH73+CBM50+CBM50+CBM50+CBM50
  Lm4b_02664 [CAS06418.1]
GH76
  Lm4b_00785 [CAS04553.1]
GH94
  Lm4b_01742 [CAS05502.1]
GH125
  Lm4b_00781 [CAS04549.1]
  Lm4b_02025 [CAS05783.1]
GT2
  Lm4b_00555 [CAS04323.1]
  Lm4b_00716 [CAS04484.1]
  Lm4b_01094 [CAS04860.1]
  Lm4b_01096 [CAS04862.1]
  Lm4b_01101 [CAS04867.1]
GT4
  Lm4b_02522 [CAS06277.1]
  Lm4b_02523 [CAS06278.1]
GT26
  Lm4b_02490 [CAS06245.1]
GT28
  Lm4b_02056 (MurG) [CAS05815.1]
GT51
  Lm4b_01909 (PbpA) [CAS05667.1]
  Lm4b_02256 [CAS06013.1]
CE1
  Lm4b_00997 [CAS04763.1]
  Lm4b_02401 [CAS06156.1]
CE4
  Lm4b_00438 [CAS04207.1]
CE9
  Lm4b_00976 [CAS04742.1]
  Lm4b_02130 [CAS05890.1]
CBM33+CBM5+CBM5
  Lm4b_02436 [CAS06191.1]
CBM34+GH13
  Lm4b_02150 [CAS05909.1]
CBM50+CBM50
  Lm4b_00608 (IaP) [CAS04376.1]
  Lm4b_02491 [CAS06246.1]

The entry described above is Listeria monocytogenes Clip80459.